Organism: Avicennia marina
Source: MapMan bin assignment (PLAZA 5.0)

Genes assigned to this bin (3):
- MSTRG.14622
- MSTRG.19525
- MSTRG.7187

MapMan bin: Phytohormone action > ethylene > biosynthesis > 1-aminocyclopropane-1-carboxylate (ACC) oxidase
Identifier: 11.5.1.2
Parent bin: Phytohormone action > ethylene > biosynthesis
